# 5-hydroxytryptamine receptor 4 (Htr4, UniProt Q9R2A4)

Organism: Mus musculus

## Transport
Serotonin: Extracellular Space => Cytosol; transporter in Cell Membrane

## Reactions it takes part in
5-hydroxytryptamine receptor 4 + Guanosine triphosphate => 5-hydroxytryptamine receptor 4 + Guanosine diphosphate + Guanine nucleotide-binding protein gamma-beta + Guanine nucleotide-binding protein alpha; catalysed by Guanine nucleotide-binding protein alpha-beta-gamma

## Function
This is one of the several different receptors for 5-hydroxytryptamine (serotonin), a biogenic hormone that functions as a neurotransmitter, a hormone, and a mitogen. The activity of this receptor is mediated by G proteins that stimulate adenylate cyclase (By similarity).